AMP biosynthesis via de novo pathway in Leptospira kirschneri str. 200802841

Class: Purine metabolism. Proteins placed by automatic annotation (unreviewed entries).

Sub-pathway: AMP from IMP
Step 1 of 2: adenylosuccinate synthase (EC 6.3.4.4). Genes: purA (LEP1GSC131_3428, A0A828Y708)
  IMP + L-aspartate + GTP = N(6)-(1,2-dicarboxyethyl)-AMP + GDP + phosphate + 2 H(+) [RHEA:15753]
Step 2 of 2: adenylosuccinate lyase (EC 4.3.2.2). Genes: purB (LEP1GSC131_2955, A0A828Y6J1)
  N(6)-(1,2-dicarboxyethyl)-AMP = fumarate + AMP [RHEA:16853]
  (2S)-2-[5-amino-1-(5-phospho-beta-D-ribosyl)imidazole-4-carboxamido]succinate = 5-amino-1-(5-phospho-beta-D-ribosyl)imidazole-4-carboxamide + fumarate [RHEA:23920]
